One subsystem of EMBL GEMs Nocardia harenae NBRC 108248, a genome-scale metabolic model of Nocardia harenae NBRC 108248: 3 reactions.
The model file names no subsystems; reactions are grouped by the subsystem or pathway that their identifiers have in BiGG, VMH, KEGG or MetaCyc, so a group may be only a fragment of its pathway.

1. Galactose 1 phosphate uridylyltransferase, EC 2.7.7.64
   Alpha-D-Galactose 1-phosphate + H+ + UTP <-> Diphosphate + UDPgalactose  (cytosol)

2. Beta-glucuronidase (tryptophanyl)
   H2O + Tryptophanyl-beta-D-glucuronide -> D-Glucuronate + H+ + L-Tryptophan  (cytosol)

3. Glucuronosyltransferase (tryptophanyl)
   L-Tryptophan + UDP-D-glucuronate <-> UDP + Tryptophanyl-beta-D-glucuronide  (cytosol)

Subsystem: Galactose metabolism